Protein homeostasis > proteolysis > metallopeptidase activities > M16 families > peptidase (Nardilysin-like)
Triticum turgidum, MapMan bin assignment (PLAZA 5.0)

Identifier: 19.4.5.4.2
Parent bin: Protein homeostasis > proteolysis > metallopeptidase activities > M16 families

Genes assigned to this bin (6):
TRITD3Av1G200410, TRITD4Bv1G105740, TRITD2Av1G071410, TRITD3Bv1G180050, TRITD4Av1G071530, TRITD2Bv1G080480
